Organism: Methanofervidicoccus abyssi. Proteins placed by automatic annotation (unreviewed entries).

Sub-pathway: 5,10-methenyl-5,6,7,8-tetrahydromethanopterin from CO(2)
Step 1 of 3: formylmethanofuran dehydrogenase (EC 1.2.7.12). Genes: MHHB_P0997 (A0A401HR71)
  N-formylmethanofuran + 2 oxidized [2Fe-2S]-[ferredoxin] + H2O = methanofuran + 2 reduced [2Fe-2S]-[ferredoxin] + CO2 + H(+) [RHEA:19841]
Step 2 of 3: formylmethanofuran--tetrahydromethanopterin N-formyltransferase (EC 2.3.1.101). Genes: ftr (MHHB_P0493, A0A401HPW7)
  N-formylmethanofuran + 5,6,7,8-tetrahydromethanopterin + H(+) = N(5)-formyl-5,6,7,8-tetrahydromethanopterin + methanofuran [RHEA:18061]
Step 3 of 3: methenyltetrahydromethanopterin cyclohydrolase (EC 3.5.4.27). Genes: mch (MHHB_P0061, A0A401HNK7)
  5,10-methenyl-5,6,7,8-tetrahydromethanopterin + H2O = N(5)-formyl-5,6,7,8-tetrahydromethanopterin + H(+) [RHEA:19053]

Sub-pathway: 5,10-methylene-5,6,7,8-tetrahydromethanopterin from 5,10-methenyl-5,6,7,8-tetrahydromethanopterin (coenzyme F420 route)
Step 1 of 1: methylenetetrahydromethanopterin dehydrogenase (EC 1.5.98.1). Genes: mtd (MHHB_P1127, A0A401HRK1)
  5,10-methylenetetrahydromethanopterin + oxidized coenzyme F420-(gamma-L-Glu)(n) + 2 H(+) = 5,10-methenyl-5,6,7,8-tetrahydromethanopterin + reduced coenzyme F420-(gamma-L-Glu)(n) [RHEA:16721]

Sub-pathway: 5,10-methylene-5,6,7,8-tetrahydromethanopterin from 5,10-methenyl-5,6,7,8-tetrahydromethanopterin (hydrogen route)
Step 1 of 1: 5,10-methenyltetrahydromethanopterin hydrogenase (EC 1.12.98.2). Genes: hmd (MHHB_P1037, A0A401HRB1)
  5,10-methenyl-5,6,7,8-tetrahydromethanopterin + H2 = 5,10-methylenetetrahydromethanopterin + H(+) [RHEA:20017]

Sub-pathway: methyl-coenzyme M from 5,10-methylene-5,6,7,8-tetrahydromethanopterin
Step 1 of 2: 5,10-methylenetetrahydromethanopterin reductase (EC 1.5.98.2). Genes: mer (MHHB_P0562, A0A401HQ46)
  5-methyl-5,6,7,8-tetrahydromethanopterin + oxidized coenzyme F420-(gamma-L-Glu)(n) + H(+) = 5,10-methylenetetrahydromethanopterin + reduced coenzyme F420-(gamma-L-Glu)(n) [RHEA:21144]
Step 2 of 2: tetrahydromethanopterin S-methyltransferase (EC 7.2.1.4). Genes: mtrD (MHHB_P0907, A0A401HQY3), mtrE (MHHB_P0906, A0A401HQY7), mtrC (MHHB_P0908, A0A401HQZ5), mtrB (MHHB_P0909, A0A401HR08), mtrH (MHHB_P0913, A0A401HR36), mtrG (MHHB_P0912, A0A401HR60), mtrA (MHHB_P0911, A0A401HRC4)
  5-methyl-5,6,7,8-tetrahydromethanopterin + coenzyme M + 2 Na(+)(in) = 5,6,7,8-tetrahydromethanopterin + methyl-coenzyme M + 2 Na(+)(out) [RHEA:53492]

Pathway: methanogenesis from CO(2) (one-carbon metabolism) in Methanofervidicoccus abyssi.
